Starch and sucrose metabolism - Sulfitobacter sp. SK012
KEGG pathway sulz00500
Organism: Sulfitobacter sp. SK012 (Prokaryotes > Bacteria > Alphaproteobacteria > Sulfitobacter)
The steps and any description are KEGG's general ones. This genome's genes are matched to them by orthology.
Class: Metabolism > Carbohydrate metabolism

Glycogen biosynthesis, glucose-1P => glycogen/starch (module M00854, complete in this genome)
(1) D-Glucose 1-phosphate => UDP-glucose. UTP + D-Glucose 1-phosphate <=> Diphosphate + UDP-glucose (R00289, EC 2.7.7.9). Catalysed by UTP--glucose-1-phosphate uridylyltransferase: galU (C1J03_00680).
(2) UDP-glucose => Amylose. Reaction R00292. No gene is listed for this step.
(3) From the substrate of step 1: D-Glucose 1-phosphate => ADP-glucose. ATP + D-Glucose 1-phosphate <=> Diphosphate + ADP-glucose (R00948, EC 2.7.7.27). Catalysed by glucose-1-phosphate adenylyltransferase: glgC (C1J03_22300).
(4) ADP-glucose => Amylose. ADP-glucose + Amylose <=> ADP + Amylose (R02421, EC 2.4.1.21). Catalysed by starch synthase: C1J03_22305.
(5) Amylose <=> Starch (R02110, EC 2.4.1.18). Catalysed by 1,4-alpha-glucan branching enzyme: C1J03_22295.

Glycogen degradation, glycogen => glucose-6P (module M00855, partly present)
(1) Starch => D-Glucose 1-phosphate. Starch + Orthophosphate <=> Amylose + D-Glucose 1-phosphate (R02111, EC 2.4.1.1). Catalysed by glycogen phosphorylase: C1J03_22320.
(2) D-Glucose 1-phosphate <=> D-Glucose 6-phosphate (R08639, EC 5.4.2.2). Catalysed by phosphoglucomutase: C1J03_22315; phosphomannomutase / phosphoglucomutase: C1J03_17940.

Further reactions
Starch => Maltodextrin. Starch + n H2O <=> (n+1) Maltodextrin (R11261, EC 3.2.1.68). Catalysed by isoamylase: glgX (C1J03_22310).
D-Glucose 1-phosphate => CDP-glucose. CTP + D-Glucose 1-phosphate <=> Diphosphate + CDP-glucose (R00956, EC 2.7.7.33). Catalysed by glucose-1-phosphate cytidylyltransferase: rfbF (C1J03_20490).
D-Glucose => D-Glucose 6-phosphate. ATP + D-Glucose <=> ADP + D-Glucose 6-phosphate (R00299, EC 2.7.1.2). Catalysed by glucokinase: C1J03_19495, C1J03_24760.
D-Glucose 6-phosphate <=> D-Fructose 6-phosphate (R00771, EC 5.3.1.9). Catalysed by glucose-6-phosphate isomerase: C1J03_12390.
Cellobiose => D-Glucose. Cellobiose + H2O <=> 2 D-Glucose (R00306, EC 3.2.1.21). Catalysed by beta-glucosidase: C1J03_01130.
Cellodextrin => Cellobiose + D-Glucose. Cellodextrin + (n-2) H2O <=> (n-2) D-Glucose + Cellobiose (R02887, EC 3.2.1.21). Catalysed by beta-glucosidase: C1J03_01130.
Maltose => D-Glucose. Maltose + H2O <=> 2 D-Glucose (R00028, EC 3.2.1.20). Catalysed by alpha-glucosidase: C1J03_22340, C1J03_01155.
Sucrose => D-Glucose + D-Fructose. Sucrose + H2O <=> D-Fructose + D-Glucose (R00801, EC 3.2.1.20). Catalysed by alpha-glucosidase: C1J03_22340, C1J03_01155.
D-Fructose => D-Fructose 6-phosphate. ATP + D-Fructose <=> ADP + D-Fructose 6-phosphate (R00760, EC 2.7.1.4). Catalysed by fructokinase: C1J03_00830.
beta-D-Glucoside => D-Glucose. beta-D-Glucoside + H2O <=> D-Glucose + ROH (R03527, EC 3.2.1.21). Catalysed by beta-glucosidase: C1J03_01130.

Modules complete in this genome
Glycogen biosynthesis, glucose-1P => glycogen/starch (M00854)
